UMP biosynthesis via salvage pathway in Desulfurispirillum indicum S5

Class: Pyrimidine metabolism. Proteins placed by automatic annotation (unreviewed entries).

Sub-pathway: UMP from uracil
Step 1 of 1: uracil phosphoribosyltransferase (EC 2.4.2.9). Genes: upp (Selin_0801, E6W283)
  UMP + diphosphate = 5-phospho-alpha-D-ribose 1-diphosphate + uracil [RHEA:13017]
